MapMan bin: Cytoskeleton organisation > microfilament network > actin polymerisation > Arp2/3 actin polymerization initiation complex > component ArpC3
Species: Musa acuminata
Database: MapMan bin assignment (PLAZA 5.0)
Identifier: 20.2.2.1.5
Parent bin: Cytoskeleton organisation > microfilament network > actin polymerisation > Arp2/3 actin polymerization initiation complex

Genes assigned to this bin (1):
- Ma04_g04210
